Pathway: Proximal tubule bicarbonate reclamation - Aotus nancymaae (Ma's night monkey)
KEGG pathway anan04964
Organism: Aotus nancymaae (Ma's night monkey) (Eukaryotes > Animals > Mammals > Primates)
Projected from a reference pathway through KEGG orthologs, so not all of it need apply to this organism.
Class: Organismal Systems > Excretory system

Genes:
  MDH1 (105734354): malate dehydrogenase [K00025; EC 1.1.1.37]
  GLS (105710133): glutaminase [K01425; EC 3.5.1.2]
  GLS2 (105715957): glutaminase [K01425; EC 3.5.1.2]
  FXYD2 (105719467): (RefSeq) sodium\/potassium-transporting ATPase subunit gamma isoform X1 [K01538]
  ATP1A2 (105715364): sodium/potassium-transporting ATPase subunit alpha [K01539; EC 7.2.2.13]
  105715499: sodium/potassium-transporting ATPase subunit alpha [K01539; EC 7.2.2.13]
  ATP1A1 (105721727): sodium/potassium-transporting ATPase subunit alpha [K01539; EC 7.2.2.13]
  ATP1A3 (105723479): sodium/potassium-transporting ATPase subunit alpha [K01539; EC 7.2.2.13]
  ATP1B3 (105706562): sodium/potassium-transporting ATPase subunit beta [K01540]
  ATP1B1 (105711660): sodium/potassium-transporting ATPase subunit beta [K01540]
  105717619: sodium/potassium-transporting ATPase subunit beta [K01540]
  ATP1B2 (105720807): sodium/potassium-transporting ATPase subunit beta [K01540]
  ATP1B4 (105733264): sodium/potassium-transporting ATPase subunit beta [K01540]
  PCK2 (105727524): phosphoenolpyruvate carboxykinase [GTP], mitochondrial isoform X1 [K01596; EC 4.1.1.32]
  PCK1 (105727552): phosphoenolpyruvate carboxykinase, cytosolic [GTP] [K01596; EC 4.1.1.32]
  AQP1 (105732854): (RefSeq) aquaporin-1 [K09864]
  SLC9A3 (105732944): (RefSeq) sodium\/hydrogen exchanger 3 [K12040]
  SLC4A4 (105725396): (RefSeq) electrogenic sodium bicarbonate cotransporter 1 isoform X1 [K13575]
  SLC38A3 (105727718): (RefSeq) sodium-coupled neutral amino acid transporter 3 [K13576]
  SLC25A10 (105717476): (RefSeq) mitochondrial dicarboxylate carrier isoform X1 [K13577]
  CA2 (105729997): carbonic anhydrase 2 [K18245; EC 4.2.1.1]
  CA4 (105712432): carbonic anhydrase 4 [K18246; EC 4.2.1.1]
